A KEGG organism pathway
Organism: Lautropia mirabilis (Prokaryotes > Bacteria > Betaproteobacteria > Lautropia)
Derived from the reference map by orthology, which does not show that the pathway is active here.

## Reaction sequence 1
1. Nitrate <=> Nitrite. Nitrite + Acceptor + H2O <=> Nitrate + Reduced acceptor (R00798, EC 1.7.99.-). Catalysed by nitrate reductase / nitrite oxidoreductase, alpha subunit: narG (NCTC12852_00855); nitrate reductase / nitrite oxidoreductase, beta subunit: narH (NCTC12852_00856); nitrate reductase gamma subunit: narI (NCTC12852_00858).
2. Nitrite => Nitric oxide. Nitric oxide + H2O + Ferricytochrome c <=> Nitrite + Ferrocytochrome c + H+ (R00783, EC 1.7.2.1). Catalysed by nitrite reductase (NO-forming): nirK (NCTC12852_01210). Alternatively: Nitric oxide + H2O + Oxidized azurin <=> Nitrite + Reduced azurin + H+ (R00785, EC 1.7.2.1). Catalysed by nitrite reductase (NO-forming): nirK.
3. Nitric oxide => Nitrous oxide. 2 Nitric oxide + 2 Ferrocytochrome c + 2 H+ <=> Nitrous oxide + 2 Ferricytochrome c + H2O (R00294, EC 1.7.2.5). Catalysed by nitric oxide reductase subunit B: norB_1 (NCTC12852_00898).
4. Nitrous oxide => Nitrogen. Nitrogen + 2 Ferricytochrome c + H2O <=> Nitrous oxide + 2 Ferrocytochrome c + 2 H+ (R02804, EC 1.7.2.4). Catalysed by nitrous-oxide reductase: nosZ (NCTC12852_00031).

## Further reactions
Nitrate => Nitrite. Nitrate + Hydroquinone <=> Nitrite + Quinone + H2O (R09497, EC 1.7.5.1). Catalysed by nitrate reductase / nitrite oxidoreductase, alpha subunit: narG; nitrate reductase / nitrite oxidoreductase, beta subunit: narH; nitrate reductase gamma subunit: narI.
L-Glutamate <=> Ammonia. L-Glutamate + NAD+ + H2O <=> 2-Oxoglutarate + Ammonia + NADH + H+ (R00243, EC 1.4.1.3). Catalysed by glutamate dehydrogenase (NAD(P)+): gdhA_2 (NCTC12852_01901).
L-Glutamate <=> Ammonia. L-Glutamate + NADP+ + H2O <=> 2-Oxoglutarate + Ammonia + NADPH + H+ (R00248, EC 1.4.1.13, 1.4.1.3, 1.4.1.4). Catalysed by glutamate dehydrogenase (NAD(P)+): gdhA_2; glutamate dehydrogenase (NADP+): gdhA_1 (NCTC12852_01489); glutamate synthase (NADPH) large chain: gltB (NCTC12852_00780); glutamate synthase (NADPH) small chain: gltD (NCTC12852_00781).
L-Glutamine => L-Glutamate. 2 L-Glutamate + NADP+ <=> L-Glutamine + 2-Oxoglutarate + NADPH + H+ (R00114, EC 1.4.1.13). Catalysed by glutamate synthase (NADPH) large chain: gltB; glutamate synthase (NADPH) small chain: gltD.
CO2 => HCO3-. HCO3- + H+ <=> CO2 + H2O (R10092, EC 4.2.1.1). Catalysed by carbonic anhydrase: can (NCTC12852_01692), NCTC12852_01525; carbonic anhydrase: cah_1 (NCTC12852_02289), cah_2 (NCTC12852_02290).
2-Nitropropane => Nitrite. Ethylnitronate + Oxygen + Reduced FMN <=> Acetaldehyde + Nitrite + FMN + H2O (R00025, EC 1.13.12.16). Catalysed by nitronate monooxygenase: NCTC12852_01715.

## Other genes on the map
narT (NCTC12852_00853): Probable nitrate transporter narT [K02575]
narK (NCTC12852_00854): Nitrite facilitator 1 [K02575]

## Compounds on the reference map, across all species
Oxygen; CO2; Ammonia; L-Glutamate; Formate; L-Glutamine; Nitrite; Carbamoyl phosphate; Hydroxylamine; Nitrate; HCO3-; Formamide; Nitric oxide; Nitrogen; Nitrile; Nitrous oxide; Cyanate; Carbamate; Hydrazine; Nitroalkane

The pathway described above: Nitrogen metabolism - Lautropia mirabilis
KEGG pathway lmir00910
Class: Metabolism > Energy metabolism

The biological process of the nitrogen cycle is a complex interplay among many microorganisms catalyzing different reactions, where nitrogen is found in various oxidation states ranging from +5 in nitrate to -3 in ammonia. The core nitrogen cycle involves four reduction pathways and two oxidation pathways. Nitrogen fixation is the process of reducing atmospheric molecular nitrogen to ammonia, a biologically useful reduced form incorporated into amino acids and other vital compounds. The ability of fixing atmospheric nitrogen by the nitrogenase enzyme complex is present in restricted prokaryotes (diazotrophs). The other reduction pathways are assimilatory nitrate reduction and dissimilatory nitrate reduction both for conversion to ammonia, and denitrification. Denitrification is a respiration in which nitrate or nitrite is reduced as a terminal electron acceptor under low oxygen or anoxic conditions, producing gaseous nitrogen compounds (N2, NO and N2O) to the atmosphere. The two oxidation pathways are nitrification and anaerobic ammonium oxidation (anammox). Nitrification is the oxidation of ammonia (NH3) with oxygen into nitrite followed by the oxidation of nitrite into nitrate. The first step is performed by ammonia-oxidizing microorganisms (e.g., Nitrosomonas and Nitrosococcus) and the second step by nitrite-oxidizing microorganisms (e.g., Nitrobacter). Anammox is a biochemical process of oxidizing ammonium (NH4+) into dinitrogen gas (N2) using nitrite as an electron acceptor. It occurs in the anammoxosome, a membrane bound compartment inside the cytoplasm, of anammox bacteria (e.g., Planctomycetes).

## Related pathways
Arginine biosynthesis; Alanine, aspartate and glutamate metabolism; Cyanoamino acid metabolism; Glyoxylate and dicarboxylate metabolism; Methane metabolism; Other carbon fixation pathways
